Pathway: Degradation of flavonoids - Dickeya zeae
KEGG pathway dzc00946
Organism: Dickeya zeae (Prokaryotes > Bacteria > Enterobacteria > Dickeya)
Projected from a reference pathway through KEGG orthologs, so not all of it need apply to this organism.
Only part of this genome's gene assignments is listed here.
Class: Metabolism > Biosynthesis of other secondary metabolites

Reactions:
* Daidzin => Daidzein. Daidzin + H2O <=> Daidzein + beta-D-Glucose (R13051, EC 3.2.1.21). Catalysed by beta-glucosidase: W909_07850.
* Genistin => Genistein. Genistin + H2O <=> Genistein + beta-D-Glucose (R13052, EC 3.2.1.21). Catalysed by beta-glucosidase: W909_07850.
* Isoquercitrin => Quercetin. Isoquercitrin + H2O <=> Quercetin + beta-D-Glucose (R13065, EC 3.2.1.21). Catalysed by beta-glucosidase: W909_07850.
* Naringenin 7-O-beta-D-glucoside => Naringenin. Naringenin 7-O-beta-D-glucoside + H2O <=> Naringenin + beta-D-Glucose (R13081, EC 3.2.1.21). Catalysed by beta-glucosidase: W909_07850.
